Organism: Zea mays CML277
Source: MaizeGDB_E2P2_CML277 E2P2 pathway table (computationally predicted pathway/genome database)

Reactions in order:
1. acetyl-CoA + a [carboxyl-carrier protein dimer]-N6-carboxybiotinyl-L-lysine => malonyl-CoA + a [biotin carboxyl-carrier-protein dimer]-N6-biotinyl-L-lysine (EC 2.1.3.15)
   no enzyme is linked to this step in the database
2. malonyl-CoA + a soluble [acyl-carrier protein] => coenzyme A + a malonyl-[acp] (EC 2.3.1.39)
   no enzyme is linked to this step in the database
3. acetyl-CoA + a malonyl-[acp] + H+ => an acetoacetyl-[acp] + coenzyme A + CO2 (EC 2.3.1.180)
   enzyme: beta-ketoacyl-[acyl-carrier-protein] synthase III, encoded by Zm00024ab069940, Zm00024ab198510, Zm00024ab416100, Zm00024ab442420

Genes (4): Zm00024ab069940, Zm00024ab198510, Zm00024ab416100, Zm00024ab442420

The pathway described above is: fatty acid biosynthesis initiation I

Identifier: PWY-4381
Synonyms: de novo fatty acid biosynthesis, initial reactions; fatty acid biosynthesis initiation (bacteria and plants)
Pathway class: Fatty Acid Biosynthesis Initiation
Linked pathways: an acetoacetyl-[acp] -> palmitate biosynthesis II (bacteria and plants) -> fatty acid elongation -- saturated; acetyl-CoA -> pyruvate decarboxylation to acetyl CoA
Evidence in the reference record: experimental

Summary (from the reference record of this pathway):
Plant fatty acids are synthesized mainly in leaf mesophyll cells, seeds, and oil-accumulating fruits. The process occurs mainly in plastids, although mitochondria are also capable of synthesizing fatty acids [PMID 14660674]. The initial condensation of an acetyl group and a malonyl group to give rise to acetoacetyl-ACP is carried out by the condensing enzyme β-ketoacyl-[acp] synthase III. This plant enzyme specifically uses a malonyl-[acp] and acetyl-CoA. There is no evidence for the existence of a other enzymes capable of using acetyl-ACP, as seen in bacteria (see superpathway of fatty acid biosynthesis initiation) [PMID 12624762]. acetyl-CoA carboxylase complex is the controlling point for the flux of carbon into lipids. It is a biotin-containing multi-enzyme complex with two activities, biotin carboxylase and carboxyl transferase, catalyzing two half reactions condensing HCO3- with acetyl-CoA to yield malonyl-CoA: 1) a [biotin carboxyl-carrier-protein dimer]-N6-biotinyl-L-lysine + hydrogen carbonate + ATP => phosphate + a [carboxyl-carrier protein dimer]-N6-carboxybiotinyl-L-lysine + ADP + H+ (biotin carboxylase) 2) acetyl-CoA + a [carboxyl-carrier protein dimer]-N6-carboxybiotinyl-L-lysine => malonyl-CoA + a [biotin carboxyl-carrier-protein dimer]-N6-biotinyl-L-lysine (carboxyl transferase) Plants generally have two isoforms of acetyl-CoA carboxylase, the heteromeric form and the homomeric form. The heteromeric form (seen here) is plastid-localized and is involved in fatty acid biosynthesis. The homomeric form is cytosolic and is involved in very-long-chain fatty acid biosynthesis and synthesis of flavonoids.
